Protoporphyrin-IX biosynthesis in Cariama cristata

Class: Porphyrin-containing compound metabolism. Proteins placed by automatic annotation (unreviewed entries).

Sub-pathway: 5-aminolevulinate from glycine
Step 1 of 1: 5-aminolevulinate synthase (EC 2.3.1.37). Genes: N322_07056 (A0A091LN77)
  succinyl-CoA + glycine + H(+) = 5-aminolevulinate + CO2 + CoA [RHEA:12921]

Sub-pathway: coproporphyrinogen-III from 5-aminolevulinate
Step 2 of 4: hydroxymethylbilane synthase (EC 2.5.1.61). Genes: N322_04030 (A0A091M9G8)
  4 porphobilinogen + H2O = hydroxymethylbilane + 4 NH4(+) [RHEA:13185]
Step 3 of 4: uroporphyrinogen-III synthase (EC 4.2.1.75). Genes: N322_12122 (A0A091MZU9)
  hydroxymethylbilane = uroporphyrinogen III + H2O [RHEA:18965]
